A KEGG organism pathway
Organism: Lactococcus garvieae Lg2 (Prokaryotes > Bacteria > Bacilli > Lactococcus)
The steps and any description are KEGG's general ones. This genome's genes are matched to them by orthology.

Genes
- LCGL_0083: conserved hypothetical protein [K01934; EC 6.3.3.2]
- LCGL_1008: dihydropholate reductase [K00287; EC 1.5.1.3]
- LCGL_1549: serine hydroxymethyltransferase [K00600; EC 2.1.2.1]
- LCGL_1207: thymidylate synthase [K00560; EC 2.1.1.45]

Name of this pathway: Folate transport and metabolism - Lactococcus garvieae Lg2
KEGG pathway lgv04981
Class: Organismal Systems > Digestive system
